Protein glycosylation in Streptomyces vietnamensis

Class: Protein modification. Proteins placed by automatic annotation (unreviewed entries).

Other members. Genes: SVTN_15605 (A0A0B5I7L6)
